Organism: Erysiphe pulchra. Proteins placed by automatic annotation (unreviewed entries).

Other members. Genes: EPUL_004995 (A0A2S4PK47)

Pathway: carnitine biosynthesis (amine and polyamine biosynthesis) in Erysiphe pulchra.
